tetrapyrrole biosynthesis I (from glutamate)

Organism: Olea europaea var. sylvestris
Source: Oeuropaea_sylvestrisCyc enzyme list, placed on PMN pathways by enzyme name (computationally predicted pathway/genome database)

Identifier: PWY-5188
Pathway class: Tetrapyrrole Biosynthesis
Part of: superpathay of heme b biosynthesis from glutamate
Linked pathways: uroporphyrinogen-III -> heme b biosynthesis II (oxygen-independent) -> siroheme biosynthesis
Evidence in the reference record: experimental

Summary (from the reference record of this pathway):
Tetrapyrroles are compounds whose molecules have four rings of the pyrrole type, generally linked together by single-atom bridges between the alpha positions of the five-membered pyrrole rings. Tetrapyrroles function as a metal-binding cofactor in many important enzymes, proteins and pigments, such as heme, chlorophyll, cobalamine (vitamin B12), siroheme, and cofator F430. The biosynthesis of all of these cofactors start in a similar manner, with the production of the intermediate uroporphyrinogen-III. This intermediate is an important branch point: its methylation directs it toward siroheme, cobalamin or cofactor F430 synthesis, while decarboxylation directs it toward the synthesis of heme and chlorophyll [PMID 14633982]. The tetrapyrrole biosynthetic pathway shown here, which starts with glutamate, is found in plants, many bacteria (including Escherichia coli), and the archaea. The bisynthetic pathway proceed proceed through the important intermediate uroporphyrinogen-III, which is a major branch point that leads to biosynthesis of different tetrapyrrole compounds.

Steps:
1. a tRNAglu + L-glutamate + ATP => an L-glutamyl-[tRNAGlu] + diphosphate + AMP (EC 6.1.1.17; GLURS-RXN)
   no enzyme is linked to this step in the database
2. an L-glutamyl-[tRNAGlu] + NADPH + H+ => (S)-4-amino-5-oxopentanoate + NADP+ + a tRNAglu (EC 1.2.1.70; GLUTRNAREDUCT-RXN)
   enzyme: glutamyl-tRNA reductase, encoded by Oeu035796.1, Oeu035797.1, Oeu010504.1, Oeu033611.1, Oeu008416.1, Oeu030743.1, Oeu008551.1
3. (S)-4-amino-5-oxopentanoate => 5-aminolevulinate (EC 5.4.3.8; GSAAMINOTRANS-RXN)
   enzyme: glutamate-1-semialdehyde aminotransferase, encoded by Oeu036699.1, Oeu032653.1
4. 2 5-aminolevulinate => H+ + 2 H2O + porphobilinogen (EC 4.2.1.24; PORPHOBILSYNTH-RXN)
   enzyme: porphobilinogen synthase, encoded by Oeu028562.1, Oeu059440.1, Oeu059446.1
5. 4 porphobilinogen + H2O => preuroporphyrinogen + 4 ammonium (EC 2.5.1.61; OHMETHYLBILANESYN-RXN)
   enzyme: hydroxymethylbilane synthase, encoded by Oeu001944.1, Oeu052004.1
6. preuroporphyrinogen => uroporphyrinogen-III + H2O (EC 4.2.1.75; UROGENIIISYN-RXN)
   no enzyme is linked to this step in the database

Genes (14): Oeu035796.1, Oeu035797.1, Oeu010504.1, Oeu033611.1, Oeu008416.1, Oeu030743.1, Oeu008551.1, Oeu036699.1, Oeu032653.1, Oeu028562.1, Oeu059440.1, Oeu059446.1, Oeu001944.1, Oeu052004.1
